Glutathione metabolism - Aurantimonas sp. HBX-1
KEGG pathway aub00480
Organism: Aurantimonas sp. HBX-1 (Prokaryotes > Bacteria > Alphaproteobacteria > Aurantimonas)
Derived from the reference map by orthology, which does not show that the pathway is active here.
Only part of this genome's gene assignments is listed here.
Class: Metabolism > Metabolism of other amino acids

## Reactions
  gamma-L-Glutamyl-L-cysteine => Glutathione. ATP + gamma-L-Glutamyl-L-cysteine + Glycine <=> ADP + Orthophosphate + Glutathione (R00497, EC 6.3.2.3). Catalysed by glutathione synthase: gshB (LXB15_17865).
  5-Oxoproline => L-Glutamate. ATP + 5-Oxoproline + 2 H2O <=> ADP + Orthophosphate + L-Glutamate (R00251, EC 3.5.2.9). Catalysed by 5-oxoprolinase (ATP-hydrolysing): LXB15_17675.
  NADPH + Glutathione disulfide => NADP+ + Glutathione. 2 Glutathione + NADP+ <=> Glutathione disulfide + NADPH + H+ (R00115, EC 1.8.1.7). Catalysed by glutathione reductase (NADPH): gor (LXB15_07585).
  Glutathione => Cys-Gly + L-Glutamate. Glutathione + H2O <=> Cys-Gly + L-Glutamate (R00494, EC 3.4.19.13). Catalysed by gamma-glutamyltranspeptidase / glutathione hydrolase: ggt (LXB15_00805).
  Cys-Gly => Glycine + L-Cysteine. Cys-Gly + H2O <=> L-Cysteine + Glycine (R00899, EC 3.4.11.2). Catalysed by aminopeptidase N: pepN (LXB15_12710).
  Glutathione + L-Amino acid => (5-L-Glutamyl)-L-amino acid + Cys-Gly. Glutathione + L-Amino acid <=> Cys-Gly + (5-L-Glutamyl)-L-amino acid (R01262, EC 2.3.2.2). Catalysed by gamma-glutamyltranspeptidase / glutathione hydrolase: ggt.
  RX + Glutathione => R-S-Glutathione. RX + Glutathione <=> Halide + R-S-Glutathione (R03522, EC 2.5.1.18). Catalysed by glutathione S-transferase: LXB15_01775, LXB15_03775, LXB15_05060, LXB15_05105, LXB15_07455, LXB15_10830, LXB15_18865, LXB15_18925, LXB15_19165, LXB15_20280.
  R-S-Glutathione => R-S-Cysteinylglycine + L-Glutamate. R-S-Glutathione + H2O <=> R-S-Cysteinylglycine + L-Glutamate (R03916, EC 2.3.2.2). Catalysed by gamma-glutamyltranspeptidase / glutathione hydrolase: ggt.
  R-S-Cysteinylglycine => S-Substituted L-cysteine + Glycine. R-S-Cysteinylglycine + H2O <=> S-Substituted L-cysteine + Glycine (R04951, EC 3.4.11.2). Catalysed by aminopeptidase N: pepN.
  Glutathione <=> Cys-Gly + 5-Oxoproline (R11861, EC 4.3.2.7). Catalysed by glutathione-specific gamma-glutamylcyclotransferase: LXB15_01745.
  NADP+ => NADPH. Isocitrate + NADP+ <=> 2-Oxoglutarate + CO2 + NADPH + H+ (R00267, EC 1.1.1.42). Catalysed by isocitrate dehydrogenase: LXB15_07770.
  NADP+ => NADPH. 6-Phospho-D-gluconate + NADP+ <=> D-Ribulose 5-phosphate + CO2 + NADPH + H+ (R01528, EC 1.1.1.44). Catalysed by 6-phosphogluconate dehydrogenase: gndA (LXB15_18040).
  NADP+ => NADPH. beta-D-Glucose 6-phosphate + NADP+ <=> D-Glucono-1,5-lactone 6-phosphate + NADPH + H+ (R02736, EC 1.1.1.363, 1.1.1.49). Catalysed by glucose-6-phosphate 1-dehydrogenase: zwf (LXB15_16640).
  L-Ornithine => Putrescine. L-Ornithine <=> Putrescine + CO2 (R00670, EC 4.1.1.17). Catalysed by ornithine decarboxylase: odc2 (LXB15_03635), LXB15_05170.
